Glutathione biosynthesis in Nyssa sinensis

Class: Sulfur metabolism. Proteins placed by automatic annotation (unreviewed entries).

Sub-pathway: glutathione from L-cysteine and L-glutamate
Step 2 of 2: glutathione synthase (EC 6.3.2.3). Genes: F0562_019834 (A0A5J5BTH2)
  gamma-L-glutamyl-L-cysteine + glycine + ATP = glutathione + ADP + phosphate + H(+) [RHEA:13557]

Not placed at a step:
Other members. Genes: F0562_013236 (A0A5J4ZUC5), F0562_011500 (A0A5J4ZUM8)
